LPS lipid A biosynthesis in Mycobacterium liflandii 128FXT

Class: Bacterial outer membrane biogenesis. Proteins placed by automatic annotation (unreviewed entries).

Member: UDP-N-acetylglucosamine diphosphorylase (EC 2.7.7.23); glucosamine-1-phosphate N-acetyltransferase (EC 2.3.1.157). Genes: glmU (MULP_04683, L7V8L4)
  N-acetyl-alpha-D-glucosamine 1-phosphate + UTP + H(+) = UDP-N-acetyl-alpha-D-glucosamine + diphosphate [RHEA:13509]
  alpha-D-glucosamine 1-phosphate + acetyl-CoA = N-acetyl-alpha-D-glucosamine 1-phosphate + CoA + H(+) [RHEA:13725]
